A KEGG organism pathway
Organism: Haliaeetus leucocephalus (bald eagle) (Eukaryotes > Animals > Birds > Accipitriformes)
Genes are placed on KEGG's reference pathway by orthology. The organism may not use every step.
Only part of this genome's gene assignments is listed here.

Interactions and regulation (reference wiring, genes placed by orthology)
- TNFSF14 activates TNFRSF14.
- TNFRSF14 activates TRAF2/TRAF5.
- TRAF2/TRAF5 acts indirectly on CHUK/IKBKB (phosphorylation).
- CHUK/IKBKB phosphorylates NFKBIA.
- ITGB3 activates SRC.
- SRC activates SYK.
- SYK activates CARD9.
- 104827771 [TLR2]/104830579 [TLR2]/104843273 [TLR2] activates MYD88.
- MYD88 activates the complex of IRAK4 + TRAF6.
- The complex of IRAK4 + TRAF6 activates CHUK and the complex of TAB1/TAB2 + MAP3K7.
- The complex of TAB1/TAB2 + MAP3K7 activates CHUK/IKBKB.
- CHUK activates IRF7.
- IRF7 induces expression of 104829915 [IFNA]/104838436 [IFNA] and 104827847 [IFNB].
- NFKB1 induces expression of BIRC2 and NFKB1.
- C3 binds C5.
- TLR3 activates TICAM1.
- TICAM1 activates the complex of IRAK4 + TRAF6.
- NFKB1 induces expression of 104828915 [IL1B], CCL5, IL6 and IL12A/IL12B/104832340 [IL12B].
- RIGI activates MAVS.
- MAVS activates the complex of IRAK4 + TRAF6 and TRAF3.
- TRAF3 activates the complex of IKBKE + TBK1.
- The complex of IKBKE + TBK1 activates IRF7 by phosphorylation.
- IFIH1 activates MAVS.
- CGAS activates Cyclic GMP-AMP.
- Cyclic GMP-AMP activates STING1.
- STING1 binds TBK1.
- TBK1 activates IRF7.
- EIF2AK2 phosphorylates EIF2S1.
- PPP1CA/PPP1CB/PPP1CC inhibits EIF2S1 by dephosphorylation.
- 2-5A activates RNASEL.
- 104829915 [IFNA]/104838436 [IFNA]/104827847 [IFNB] activates IFNAR1/IFNAR2.
- IFNAR1/IFNAR2 binds JAK1/TYK2.
- JAK1/TYK2 activates STAT1/STAT2 by phosphorylation.
- STAT1/STAT2 induces expression of EIF2AK2.
- IFNG activates IFNGR1/IFNGR2.
- IFNGR1/IFNGR2 binds JAK1/JAK2.
- JAK1/JAK2 activates STAT1 by phosphorylation.
- STAT1 induces expression of EIF2AK2.
- SOCS3 inhibits JAK1/TYK2.
- TAP1/TAP2 binds the complex of PDIA3 + CALR3/CALR.
- CD74 binds 104833319 [MHC2].
- SRPK1 activates SRSF1 group (SRSF1, SRSF3, SRSF6, SRSF5, SRSF4, SRSF7, 104835917 [SRSF4_5_6]) by phosphorylation.
- SRSF1 group has lost its interaction with NXF1.
- PIK3CB group (PIK3CB, PIK3CA, PIK3CD, PIK3R2, PIK3R1, PIK3R3) activates Phosphatidylinositol-3,4,5-trisphosphate.
- Phosphatidylinositol-3,4,5-trisphosphate activates AKT3/AKT2/AKT1.
- AKT3/AKT2/AKT1 inhibits the complex of TSC1 + TSC2.
- The complex of TSC1 + TSC2 inhibits RHEB.
- RHEB activates MTOR.
- MTOR inhibits EIF4EBP1.
- FASLG activates FAS.
- FAS activates FADD.
- FADD activates CASP8/104830116 [CASP8].
- CASP8/104830116 [CASP8] activates CASP3 and BID.
- BID activates BAK1.
- BAK1 activates 104838060 [CYC].
- 104838060 [CYC] activates CASP9.
- CASP9 activates CASP3.
- TNFRSF1A indirectly activates TRADD.
- TRADD activates FADD.
- BCL2 inhibits BAK1.
- APAF1 activates CASP9.

Genes
- PIK3CB (104832206): phosphatidylinositol-4,5-bisphosphate 3-kinase catalytic subunit alpha/beta/delta [K00922; EC 2.7.1.153]
- PIK3CA (104835107): phosphatidylinositol-4,5-bisphosphate 3-kinase catalytic subunit alpha/beta/delta [K00922; EC 2.7.1.153]
- PIK3CD (104837915): phosphatidylinositol-4,5-bisphosphate 3-kinase catalytic subunit alpha/beta/delta [K00922; EC 2.7.1.153]
- RNASEL (104839977): ribonuclease L [K01165]
- APAF1 (104828305): apoptotic protease-activating factor [K02084]
- BCL2 (104843196): apoptosis regulator Bcl-2 [K02161]
- CASP3 (104833382): caspase 3 [K02187; EC 3.4.22.56]
- FADD (104829441): FAS-associated death domain protein [K02373]
- NFKB1 (104843323): nuclear factor NF-kappa-B p105 subunit [K02580]
- PIK3R2 (104828487): phosphoinositide-3-kinase regulatory subunit alpha/beta/delta [K02649]
- PIK3R1 (104839910): phosphoinositide-3-kinase regulatory subunit alpha/beta/delta [K02649]
- PIK3R3 (104841050): phosphoinositide-3-kinase regulatory subunit alpha/beta/delta [K02649]
- TNFRSF1A (104831721): tumor necrosis factor receptor superfamily member 1A [K03158]
- TRADD (104842279): tumor necrosis factor receptor type 1-associated DEATH domain protein [K03171]
- TRAF2 (104829986): TNF receptor-associated factor 2 [K03173; EC 2.3.2.27]
- TRAF3 (104841931): TNF receptor-associated factor 3 [K03174]
- TRAF6 (104843213): TNF receptor-associated factor 6 [K03175; EC 2.3.2.27]
- EIF2S1 (104835926): translation initiation factor 2 subunit 1 [K03237]
- EIF2B1 (104840924): translation initiation factor eIF-2B subunit alpha [K03239]
- EIF2B5 (104835145): translation initiation factor eIF-2B subunit epsilon [K03240]
- EIF2B3 (104841066): translation initiation factor eIF-2B subunit gamma [K03241]
- EIF2B4 (104830782): translation initiation factor eIF-2B subunit delta [K03680]
- EIF2B2 (104841809): translation initiation factor eIF-2B subunit beta [K03754]
- C3 (104832615): complement component 3 [K03990]
- C5 (104834010): complement component 5 [K03994]
- FASLG (104840355): tumor necrosis factor ligand superfamily member 6 [K04389]
- FAS (104830253): tumor necrosis factor receptor superfamily member 6 [K04390]
- CASP8 (104830055): caspase 8 [K04398; EC 3.4.22.61]
- 104830116: caspase 8 [K04398; EC 3.4.22.61]
- CASP9 (104837865): caspase 9 [K04399; EC 3.4.22.62]
- TAB1 (104830655): TAK1-binding protein 1 [K04403]
- TAB2 (104840741): TAK1-binding protein 2 [K04404]
- MAP3K7 (104830622): mitogen-activated protein kinase kinase kinase 7 isoform X1 [K04427; EC 2.7.11.25]
- JAK2 (104843226): tyrosine-protein kinase JAK2 [K04447; EC 2.7.10.2]
- AKT3 (104828714): RAC-gamma serine\/threonine-protein kinase isoform X1 [K04456; EC 2.7.11.1]
- AKT2 (104831072): RAC-beta serine\/threonine-protein kinase isoform X1 [K04456; EC 2.7.11.1]
- AKT1 (104842044): RAC-alpha serine\/threonine-protein kinase [K04456; EC 2.7.11.1]
- CHUK (104833467): inhibitor of nuclear factor kappa-B kinase subunit alpha isoform X1 [K04467; EC 2.7.11.10]
- 104828915: interleukin-1 beta-like [K04519]
- BCL2L1 (104832973): Bcl-2-like 1 (apoptosis regulator Bcl-X) [K04570]
- IFNG (104828216): interferon gamma [K04687]
- SOCS3 (104832107): suppressor of cytokine signaling 3 [K04696]
- BID (104830924): BH3 interacting domain death agonist [K04726]
- MYD88 (104827827): myeloid differentiation primary response protein MyD88 [K04729]
- IRAK4 (104835850): interleukin-1 receptor-associated kinase 4 [K04733; EC 2.7.11.1]
- NFKBIA (104841775): NF-kappa-B inhibitor alpha [K04734]
- IFNAR1 (104842759): interferon receptor 1 [K05130]
- IFNAR2 (104842735): interferon receptor 2 [K05131]
- IFNGR1 (104836420): interferon gamma receptor 1 [K05132]
- IFNGR2 (104835890): interferon gamma receptor 2 [K05133]
- TNFRSF14 (104832016): tumor necrosis factor receptor superfamily member 14 [K05152]
- TLR3 (104833394): toll-like receptor 3 [K05401]
- IL6 (104838075): interleukin 6 [K05405]
- IL12A (104842575): interleukin-12 subunit alpha [K05406]
- TBK1 (104828206): serine\/threonine-protein kinase TBK1 isoform X1 [K05410; EC 2.7.11.10]
- 104829915: interferon epsilon-like [K05414]
- 104838436: interferon omega-1-like [K05414]
- 104827847: interferon beta [K05415]
- 104832340: interleukin 12B [K05425]
- IL12B (104839011): interleukin-12 subunit beta [K05425]
- TNFSF14 (104832624): tumor necrosis factor ligand superfamily member 14 [K05477]
- TAP1 (104834904): ATP-binding cassette, subfamily B (MDR/TAP), member 2 [K05653; EC 7.4.2.14]
- TAP2 (104834903): ATP-binding cassette, subfamily B (MDR/TAP), member 3 [K05654; EC 7.4.2.14]
- SRC (104842018): proto-oncogene tyrosine-protein kinase Src isoform X1 [K05704; EC 2.7.10.2]
- TICAM1 (104828524): toll-like receptor adapter molecule 1 [K05842]
- SYK (104832487): tyrosine-protein kinase SYK isoform X1 [K05855; EC 2.7.10.2]
- NECTIN1 (104840483): poliovirus receptor-related protein 1 [K06081]
- PPP1CA (104833298): serine/threonine-protein phosphatase PP1 catalytic subunit [K06269; EC 3.1.3.16]
- PPP1CB (104837406): serine/threonine-protein phosphatase PP1 catalytic subunit [K06269; EC 3.1.3.16]
- PPP1CC (104840870): serine/threonine-protein phosphatase PP1 catalytic subunit [K06269; EC 3.1.3.16]
- ITGB3 (104827973): integrin beta 3 [K06493]
- CD74 (104838904): CD74 antigen [K06505]
- 104833319: class II histocompatibility antigen, B-L beta chain-like [K06752]
- MTOR (104837898): serine\/threonine-protein kinase mTOR [K07203; EC 2.7.11.1]
- EIF4EBP1 (104828813): eukaryotic translation initiation factor 4E binding protein 1 [K07205]
- TSC1 (104833882): tuberous sclerosis 1 [K07206]
- TSC2 (104833651): tuberous sclerosis 2 [K07207]
- RHEB (104829059): Ras homolog enriched in brain [K07208]
- IKBKB (104828788): inhibitor of nuclear factor kappa-B kinase subunit beta [K07209; EC 2.7.11.10]
- IKBKE (104839093): inhibitor of nuclear factor kappa-B kinase subunit epsilon [K07211; EC 2.7.11.10]
- 104837927: tyrosine-protein phosphatase non-receptor type 11 [K07293; EC 3.1.3.48]
- PTPN11 (104840853): tyrosine-protein phosphatase non-receptor type 11 [K07293; EC 3.1.3.48]
- B2M (104834346): beta-2-microglobulin [K08055]
- PDIA3 (104834658): protein disulfide-isomerase A3 [K08056; EC 5.3.4.1]
- CALR3 (104828566): calreticulin [K08057]
- CALR (104833230): calreticulin [K08057]
- 104838060: cytochrome c [K08738]
- POU2F1 (104831595): POU domain, class 2, transcription factor 1 isoform X1 [K09364]
- POU2F3 (104840481): POU domain, class 2, transcription factor 3 [K09364]
- IRF7 (104828705): interferon regulatory factor 7 [K09447]
- TRAF5 (104837366): TNF receptor-associated factor 5 [K09849]
- 104834683: protein PML-like [K10054; EC 2.3.2.-]
- 104827771: toll-like receptor 2 type-2 [K10159]
- 104830579: toll-like receptor 2 [K10159]
- 104843273: toll-like receptor 2 type-1 [K10159]
- JAK1 (104828083): tyrosine-protein kinase JAK1 isoform X1 [K11217; EC 2.7.10.2]
- TYK2 (104832595): non-receptor tyrosine-protein kinase TYK2 [K11219; EC 2.7.10.2]
- STAT1 (104829588): signal transducer and activator of transcription 1-alpha/beta isoform X1 [K11220]
- STAT2 (104830351): signal transducer and activator of transcription 2 [K11221]
- CCL5 (104843158): C-C motif chemokine 5 [K12499]
- RIGI (104838385): ATP-dependent RNA helicase DDX58 [K12646; EC 5.6.2.6]
- IFIH1 (104831774): interferon-induced helicase C domain-containing protein 1 [K12647; EC 5.6.2.6]
- MAVS (104840074): mitochondrial antiviral-signaling protein [K12648]
- STING1 (104830827): stimulator of interferon genes protein [K12654]
- CARD9 (104833842): caspase recruitment domain-containing protein 9 [K12794]
- SRSF1 (104835793): LOW QUALITY PROTEIN: serine/arginine-rich splicing factor 1 [K12890]
- SRSF3 (104842339): serine/arginine-rich splicing factor 3 [K12892]
- SRSF6 (104829968): serine/arginine-rich splicing factor 6 [K12893]
- SRSF5 (104835908): serine/arginine-rich splicing factor 5 isoform X1 [K12893]
- 104835917: serine/arginine-rich splicing factor 5-like [K12893]
- SRSF4 (104837223): serine/arginine-rich splicing factor 4 isoform X1 [K12893]
- SRSF7 (104828671): serine/arginine-rich splicing factor 7 [K12896]
- BAK1 (104842383): Bcl-2 homologous antagonist/killer [K14021]
- NXF1 (104834088): nuclear RNA export factor [K14284]
- SRPK1 (104842353): SRSF protein kinase 1 isoform X1 [K15409; EC 2.7.11.1]
- BIRC2 (104838455): baculoviral IAP repeat-containing protein 2/3 [K16060]
- EIF2AK2 (104840340): interferon-induced, double-stranded RNA-activated protein kinase isoform X1 [K16195; EC 2.7.11.1]
- CGAS (104830712): cyclic GMP-AMP synthase [K17834; EC 2.7.7.86]
- HCFC2 (104831007): host cell factor 2 [K27390]

Name of this pathway: Herpes simplex virus 1 infection - Haliaeetus leucocephalus (bald eagle)
KEGG pathway hle05168
Class: Human Diseases > Infectious disease: viral

Herpes simplex virus 1(HSV-1) is a common human pathogen, which initially infects orofacial mucosal surfaces. The virus replicates in epithelial cells at these sites, causing clinically overt disease characterized by vesicular lesions. HSV-1 then penetrates to the nervous system and establishes latency in sensory neurons. Throughout the lifetime of the host, HSV-1 may reactivate from its latent state and reinitiate a lytic infection cycle. HSV-1 has developed various mechanisms to escape its host innate immune responses and increased its capacity to replicate and to persist. ICP34.5, ICP0, ICP27, Us11 and Vhs (UL41) are the proteins involved in viral interference.
